Organism: Micromonas commoda
Source: MapMan bin assignment (PLAZA 5.0)

C1-class protease (1):
MCO10G109

C26-class gamma-glutamyl (1):
MCO04G390

C97-class (4):
MCO02G307, MCO11G711, MCO12G333, MCO15G446

MapMan bin: Protein homeostasis > proteolysis > cysteine-type peptidase activities
Identifier: 19.4.1
Parent bin: Protein homeostasis > proteolysis
Child terms with annotated genes: Protein homeostasis > proteolysis > cysteine-type peptidase activities > C1-class protease (Papain) (1); Protein homeostasis > proteolysis > cysteine-type peptidase activities > C26-class gamma-glutamyl peptidase (1); Protein homeostasis > proteolysis > cysteine-type peptidase activities > C97-class peptidase (PPPDE) (4)
